Tyrosine metabolism in unclassified Veillonella (metagenomic species pangenome msp_1294)
Subsystem of Gut microbiome atlas model msp_1294, a genome-scale metabolic model of unclassified Veillonella (metagenomic species pangenome msp_1294). It holds 6 reactions.
The model file names no subsystems; reactions are grouped by the subsystem or pathway that their identifiers have in BiGG, VMH, KEGG or MetaCyc, so a group may be only a fragment of its pathway.

1. 3-Fumarylpyruvate acylhydrolase, EC 3.7.1.5
   H2O + 3-Fumarylpyruvate -> Pyruvate + H+ + Fumarate  (cytosol)

2. rxn01203, EC 4.1.2.-
   2,4-Dihydroxyhept-2-enedioate -> Pyruvate + 4-Oxobutanoate  (cytosol)

3. Gentisate aldehyde:NAD+ oxidoreductase, EC 1.2.1.29, 1.2.3.1
   H2O + NAD + Gentisate aldehyde -> NADH + 2 H+ + Gentisate  (cytosol)

4. rxn01920, EC 1.2.1.29, 1.2.3.1
   H2O + O2 + Gentisate aldehyde -> H2O2 + H+ + Gentisate  (cytosol)

5. 4-Hydroxyphenylacetate:CoA ligase (AMP-forming), EC 6.2.1.30, 6.2.1.-
   ATP + CoA + H+ + 4-Hydroxyphenylacetate -> PPi + AMP + 4-Hydroxyphenylacetyl-CoA  (cytosol)

6. 3,4-Dihydroxyphenylethyleneglycol:NAD+ oxidoreductase, EC 1.1.1.1
   NADH + H+ + 3,4-Dihydroxymandelaldehyde -> NAD + 3,4-Dihydroxyphenylethyleneglycol  (cytosol)